Clusters of the STRING functional association network
Organism: Rosa chinensis

Importin beta family: A0A2P6PL88, A0A2P6QSN2, A0A2P6QXQ8, A0A2P6RXT3, A0A2P6RXU2
Mixed, incl. Nuclear pore outer ring, and Nuclear pore complex protein NUP214: A0A2P6PBE1, A0A2P6QU49, A0A2P6RN44, A0A2P6S1I5, A0A2P6SFH4, A0A2P6SFH8
Glycoside hydrolase family 9, His active site, and IQ domain-containing protein IQM: A0A2P6QCR7, A0A2P6R1F6, A0A2P6R813, A0A2P6RBN1, A0A2P6S200
Mixed, incl. G-protein beta WD-40 repeat, and TGF-beta receptor signaling activates SMADs: A0A2P6P272, A0A2P6P405, A0A2P6P4N8, A0A2P6P4V9, A0A2P6PC66, A0A2P6PHT3, A0A2P6PHT6, A0A2P6PHT7, A0A2P6PMS9, A0A2P6PN89, A0A2P6PPP8, A0A2P6PPS4, A0A2P6PUJ2, A0A2P6PUQ2, A0A2P6PVX8, A0A2P6PWB1, A0A2P6PXP3, A0A2P6PYG9, A0A2P6Q011, A0A2P6Q1X5, A0A2P6Q3P2, A0A2P6Q3S3, A0A2P6Q463, A0A2P6Q5G0, A0A2P6QB12, A0A2P6QHW3, A0A2P6QJM0, A0A2P6QL88, A0A2P6QL97, A0A2P6QP51, A0A2P6QP58, A0A2P6QQY3, A0A2P6QRQ1, A0A2P6QT98, A0A2P6QXX8, A0A2P6R102, A0A2P6R4A4, A0A2P6RA39, A0A2P6RG17, A0A2P6RJ88, A0A2P6RJB2, A0A2P6RJC6, A0A2P6RMW3, A0A2P6RPL4, A0A2P6RS35, A0A2P6RS52, A0A2P6RS68, A0A2P6RX49, A0A2P6RX67, A0A2P6S8J7, A0A2P6SG27, A0A2P6SM29, A0A2P6SP86
Protein JINGUBANG-like, and WD40 repeat, conserved site: A0A2P6P272, A0A2P6P405, A0A2P6P4N8, A0A2P6P4V9, A0A2P6PC66, A0A2P6PHT3, A0A2P6PHT6, A0A2P6PHT7, A0A2P6PN89, A0A2P6PPP8, A0A2P6PUJ2, A0A2P6PUQ2, A0A2P6PVX8, A0A2P6PXP3, A0A2P6PYG9, A0A2P6Q011, A0A2P6Q1X5, A0A2P6Q3P2, A0A2P6Q3S3, A0A2P6Q463, A0A2P6Q5G0, A0A2P6QB12, A0A2P6QHW3, A0A2P6QJM0, A0A2P6QL88, A0A2P6QP51, A0A2P6QP58, A0A2P6QQY3, A0A2P6QRQ1, A0A2P6QT98, A0A2P6QXX8, A0A2P6R102, A0A2P6R4A4, A0A2P6RA39, A0A2P6RG17, A0A2P6RJ88, A0A2P6RJB2, A0A2P6RJC6, A0A2P6RMW3, A0A2P6RPL4, A0A2P6RS35, A0A2P6RS52, A0A2P6RS68, A0A2P6RX49, A0A2P6RX67, A0A2P6S8J7, A0A2P6SG27, A0A2P6SP86
Protein JINGUBANG-like, and WD40 repeat, conserved site: A0A2P6P272, A0A2P6P405, A0A2P6P4N8, A0A2P6P4V9, A0A2P6PC66, A0A2P6PHT3, A0A2P6PHT6, A0A2P6PN89, A0A2P6PUJ2, A0A2P6PUQ2, A0A2P6PVX8, A0A2P6PXP3, A0A2P6PYG9, A0A2P6Q011, A0A2P6Q1X5, A0A2P6Q3P2, A0A2P6Q3S3, A0A2P6Q463, A0A2P6Q5G0, A0A2P6QB12, A0A2P6QJM0, A0A2P6QL88, A0A2P6QP51, A0A2P6QP58, A0A2P6QQY3, A0A2P6QRQ1, A0A2P6QT98, A0A2P6R102, A0A2P6R4A4, A0A2P6RA39, A0A2P6RG17, A0A2P6RJ88, A0A2P6RJB2, A0A2P6RJC6, A0A2P6RMW3, A0A2P6RS35, A0A2P6RS52, A0A2P6RX49, A0A2P6RX67, A0A2P6S8J7, A0A2P6SG27, A0A2P6SP86
Mixed, incl. Protein JINGUBANG-like, and Transcriptional corepressor LEUNIG-like: A0A2P6P272, A0A2P6P405, A0A2P6P4N8, A0A2P6P4V9, A0A2P6PC66, A0A2P6PHT3, A0A2P6PHT6, A0A2P6PN89, A0A2P6PUJ2, A0A2P6PUQ2, A0A2P6PVX8, A0A2P6PYG9, A0A2P6Q011, A0A2P6Q3P2, A0A2P6Q3S3, A0A2P6Q463, A0A2P6Q5G0, A0A2P6QJM0, A0A2P6QL88, A0A2P6QP51, A0A2P6QP58, A0A2P6QQY3, A0A2P6QT98, A0A2P6R102, A0A2P6R4A4, A0A2P6RG17, A0A2P6RJ88, A0A2P6RJB2, A0A2P6RJC6, A0A2P6RMW3, A0A2P6RS35, A0A2P6RS52, A0A2P6RX49, A0A2P6RX67, A0A2P6S8J7, A0A2P6SG27, A0A2P6SP86
Mixed, incl. Protein JINGUBANG-like, and Transcriptional corepressor LEUNIG-like: A0A2P6P405, A0A2P6P4N8, A0A2P6P4V9, A0A2P6PHT3, A0A2P6PHT6, A0A2P6PUJ2, A0A2P6PUQ2, A0A2P6PYG9, A0A2P6Q011, A0A2P6Q3P2, A0A2P6Q3S3, A0A2P6Q463, A0A2P6Q5G0, A0A2P6QP51, A0A2P6QP58, A0A2P6QQY3, A0A2P6QT98, A0A2P6R102, A0A2P6R4A4, A0A2P6RJ88, A0A2P6RJB2, A0A2P6RJC6, A0A2P6RMW3, A0A2P6RS35, A0A2P6RS52, A0A2P6RX49, A0A2P6RX67, A0A2P6S8J7, A0A2P6SG27, A0A2P6SP86
Mixed, incl. Protein JINGUBANG-like, and Transcriptional corepressor LEUNIG-like: A0A2P6P405, A0A2P6P4N8, A0A2P6P4V9, A0A2P6PHT3, A0A2P6PUJ2, A0A2P6PUQ2, A0A2P6PYG9, A0A2P6Q011, A0A2P6Q3P2, A0A2P6Q463, A0A2P6Q5G0, A0A2P6QP58, A0A2P6QQY3, A0A2P6QT98, A0A2P6R102, A0A2P6R4A4, A0A2P6RJ88, A0A2P6RJB2, A0A2P6RJC6, A0A2P6RS35, A0A2P6RS52, A0A2P6RX49, A0A2P6S8J7, A0A2P6SG27
Mixed, incl. Protein JINGUBANG-like, and Transcriptional corepressor LEUNIG-like: A0A2P6P405, A0A2P6P4N8, A0A2P6PHT3, A0A2P6PUQ2, A0A2P6Q011, A0A2P6Q3P2, A0A2P6Q463, A0A2P6Q5G0, A0A2P6QP58, A0A2P6QT98, A0A2P6R102, A0A2P6R4A4, A0A2P6RJ88, A0A2P6RJC6, A0A2P6RS35, A0A2P6RS52, A0A2P6RX49, A0A2P6SG27
Mixed, incl. Protein JINGUBANG-like, and Transcriptional corepressor LEUNIG-like: A0A2P6P405, A0A2P6PHT3, A0A2P6PUQ2, A0A2P6Q011, A0A2P6Q3P2, A0A2P6Q463, A0A2P6Q5G0, A0A2P6QP58, A0A2P6QT98, A0A2P6R102, A0A2P6RS35, A0A2P6RS52, A0A2P6RX49
Mixed, incl. Transcriptional corepressor LEUNIG-like, and Katanin complex: A0A2P6Q011, A0A2P6Q3P2, A0A2P6QP58, A0A2P6QT98, A0A2P6RS35
Mixed, incl. Transcriptional corepressor LEUNIG-like, and TGF-beta receptor signaling activates SMADs: A0A2P6PHT3, A0A2P6Q463, A0A2P6Q5G0, A0A2P6R102, A0A2P6RS52
Mixed, incl. Phosphoprotein binding, and Transcriptional corepressor LEUNIG-like: A0A2P6P4N8, A0A2P6R4A4, A0A2P6RJ88, A0A2P6RJC6, A0A2P6SG27
Mixed, incl. DDB1- and CUL4-associated factor 8-like, and dGTPase activity: A0A2P6P6M6, A0A2P6PHA6, A0A2P6Q1M5, A0A2P6Q1S6, A0A2P6Q423, A0A2P6QBD8, A0A2P6QHW5, A0A2P6R3Z1, A0A2P6RS60, A0A2P6S5C2, A0A2P6SMK2
Mixed, incl. DDB1- and CUL4-associated factor 8-like, and Splicing factor RBM39, linker: A0A2P6P6M6, A0A2P6PHA6, A0A2P6QBD8, A0A2P6QHW5, A0A2P6RS60, A0A2P6SMK2
Mixed, incl. Potential Monad-binding region of RPAP3, and Negative regulation of phosphatase activity: A0A2P6P3B8, A0A2P6PE61, A0A2P6QSC8, A0A2P6QVE7, A0A2P6R2P7, A0A2P6R7I1, A0A2P6R7L0, A0A2P6RGE1, A0A2P6RPV7, A0A2P6RX71, A0A2P6SD14, A0A2P6SQB0, A0A2P6SQB5
Potential Monad-binding region of RPAP3, and Negative regulation of phosphatase activity: A0A2P6PE61, A0A2P6QVE7, A0A2P6R2P7, A0A2P6R7I1, A0A2P6R7L0
Mixed, incl. Dendrite, and Zinc finger HIT domain-containing protein 2: A0A2P6P3B8, A0A2P6QSC8, A0A2P6RGE1, A0A2P6RPV7, A0A2P6RX71
Mixed, incl. HIT domain, and Transcriptional Coactivator p15 (PC4): A0A2P6P5Z9, A0A2P6P8F1, A0A2P6PP14, A0A2P6PS47, A0A2P6PU24, A0A2P6Q5A8, A0A2P6Q792, A0A2P6QFG8, A0A2P6QFY2, A0A2P6QL36, A0A2P6QL37, A0A2P6R5R3, A0A2P6RH46, A0A2P6RH97, A0A2P6RNS9, A0A2P6RST8, A0A2P6RWR7, A0A2P6SIK7
Mixed, incl. Histidine triad (HIT) protein, and COMM domain: A0A2P6P8F1, A0A2P6PP14, A0A2P6PS47, A0A2P6PU24, A0A2P6Q792, A0A2P6QFG8, A0A2P6QFY2, A0A2P6R5R3, A0A2P6RH46, A0A2P6RH97
Transcriptional Coactivator p15 (PC4), and Translation machinery associated TMA7: A0A2P6P5Z9, A0A2P6Q5A8, A0A2P6RNS9, A0A2P6RST8, A0A2P6RWR7, A0A2P6SIK7
Mixed, incl. Aluminum-activated malate transporter, and SAGA-type complex: A0A2P6P3N2, A0A2P6P6H4, A0A2P6P6Y8, A0A2P6PCN5, A0A2P6PCN8, A0A2P6PIC9, A0A2P6PL44, A0A2P6PL73, A0A2P6PL77, A0A2P6PQC0, A0A2P6PS91, A0A2P6PVM4, A0A2P6PW29, A0A2P6PY63, A0A2P6Q232, A0A2P6QCZ8, A0A2P6QD00, A0A2P6QEJ9, A0A2P6QEK0, A0A2P6QEK3, A0A2P6QEL0, A0A2P6QEL5, A0A2P6QEL7, A0A2P6QEL9, A0A2P6QEN3, A0A2P6QEP0, A0A2P6QEP4, A0A2P6QK83, A0A2P6QPQ8, A0A2P6QTG0, A0A2P6QTH5, A0A2P6QTL1, A0A2P6R1T4, A0A2P6RCK1, A0A2P6RDC4, A0A2P6RIM5, A0A2P6RIP6, A0A2P6RLV7, A0A2P6RPT7, A0A2P6RPT8, A0A2P6RPY0, A0A2P6RSA4, A0A2P6RSY4, A0A2P6RTT5, A0A2P6RVZ6, A0A2P6S0T9, A0A2P6S1E5, A0A2P6S1Q4, A0A2P6S2U4, A0A2P6S6I2, A0A2P6SDC2, A0A2P6SDC7, A0A2P6SJC9, A0A2P6SKI5, A0A2P6SKI9, A0A2P6SPW3
Mixed, incl. Aluminum-activated malate transporter, and SAGA-type complex: A0A2P6P3N2, A0A2P6P6H4, A0A2P6PCN5, A0A2P6PCN8, A0A2P6PIC9, A0A2P6PL44, A0A2P6PL73, A0A2P6PL77, A0A2P6PQC0, A0A2P6PVM4, A0A2P6PW29, A0A2P6PY63, A0A2P6Q232, A0A2P6QCZ8, A0A2P6QD00, A0A2P6QEJ9, A0A2P6QEK0, A0A2P6QEK3, A0A2P6QEL0, A0A2P6QEL5, A0A2P6QEL7, A0A2P6QEL9, A0A2P6QEN3, A0A2P6QEP0, A0A2P6QEP4, A0A2P6QK83, A0A2P6QTG0, A0A2P6QTH5, A0A2P6R1T4, A0A2P6RCK1, A0A2P6RDC4, A0A2P6RIM5, A0A2P6RIP6, A0A2P6RLV7, A0A2P6RPT7, A0A2P6RPT8, A0A2P6RPY0, A0A2P6RSA4, A0A2P6RSY4, A0A2P6RTT5, A0A2P6RVZ6, A0A2P6S1E5, A0A2P6S1Q4, A0A2P6S2U4, A0A2P6S6I2, A0A2P6SDC2, A0A2P6SJC9, A0A2P6SKI5, A0A2P6SKI9, A0A2P6SPW3
Mixed, incl. Aluminum-activated malate transporter, and SAGA-type complex: A0A2P6P3N2, A0A2P6P6H4, A0A2P6PCN5, A0A2P6PCN8, A0A2P6PIC9, A0A2P6PL44, A0A2P6PL73, A0A2P6PL77, A0A2P6PQC0, A0A2P6PVM4, A0A2P6PW29, A0A2P6PY63, A0A2P6Q232, A0A2P6QCZ8, A0A2P6QD00, A0A2P6QEJ9, A0A2P6QEK0, A0A2P6QEK3, A0A2P6QEL0, A0A2P6QEL5, A0A2P6QEL7, A0A2P6QEL9, A0A2P6QEN3, A0A2P6QEP0, A0A2P6QEP4, A0A2P6QK83, A0A2P6R1T4, A0A2P6RCK1, A0A2P6RIM5, A0A2P6RIP6, A0A2P6RLV7, A0A2P6RPT7, A0A2P6RPT8, A0A2P6RSA4, A0A2P6RSY4, A0A2P6RTT5, A0A2P6RVZ6, A0A2P6S1E5, A0A2P6S1Q4, A0A2P6S2U4, A0A2P6S6I2, A0A2P6SJC9, A0A2P6SKI5, A0A2P6SKI9, A0A2P6SPW3
Aluminum-activated malate transporter, and SAGA-type complex: A0A2P6P3N2, A0A2P6P6H4, A0A2P6PCN5, A0A2P6PCN8, A0A2P6PL73, A0A2P6PL77, A0A2P6PQC0, A0A2P6PVM4, A0A2P6PW29, A0A2P6PY63, A0A2P6Q232, A0A2P6QCZ8, A0A2P6QD00, A0A2P6QEJ9, A0A2P6QEK0, A0A2P6QEK3, A0A2P6QEL0, A0A2P6QEL5, A0A2P6QEL7, A0A2P6QEL9, A0A2P6QEN3, A0A2P6QEP0, A0A2P6QEP4, A0A2P6QK83, A0A2P6R1T4, A0A2P6RCK1, A0A2P6RIM5, A0A2P6RIP6, A0A2P6RLV7, A0A2P6RPT7, A0A2P6RPT8, A0A2P6RSY4, A0A2P6RTT5, A0A2P6RVZ6, A0A2P6S1E5, A0A2P6S2U4, A0A2P6S6I2, A0A2P6SKI5, A0A2P6SKI9, A0A2P6SPW3
Mixed, incl. SAGA-type complex, and Fusaric acid resistance protein-like: A0A2P6P3N2, A0A2P6PCN5, A0A2P6PCN8, A0A2P6PL73, A0A2P6PL77, A0A2P6PQC0, A0A2P6PVM4, A0A2P6PY63, A0A2P6Q232, A0A2P6QCZ8, A0A2P6QD00, A0A2P6QEJ9, A0A2P6QEK0, A0A2P6QEL0, A0A2P6QEL7, A0A2P6QEL9, A0A2P6QEN3, A0A2P6QEP0, A0A2P6QEP4, A0A2P6QK83, A0A2P6R1T4, A0A2P6RCK1, A0A2P6RIM5, A0A2P6RIP6, A0A2P6RLV7, A0A2P6RPT7, A0A2P6RPT8, A0A2P6RSY4, A0A2P6RVZ6, A0A2P6S1E5, A0A2P6S2U4, A0A2P6S6I2, A0A2P6SKI5, A0A2P6SKI9, A0A2P6SPW3
Mixed, incl. SAGA-type complex, and RNA polymerase I core factor complex: A0A2P6PCN5, A0A2P6PCN8, A0A2P6PL73, A0A2P6PL77, A0A2P6PQC0, A0A2P6PVM4, A0A2P6PY63, A0A2P6Q232, A0A2P6QCZ8, A0A2P6QD00, A0A2P6QEJ9, A0A2P6QEL0, A0A2P6QEL9, A0A2P6QEP0, A0A2P6QEP4, A0A2P6QK83, A0A2P6R1T4, A0A2P6RIM5, A0A2P6RIP6, A0A2P6RLV7, A0A2P6RPT7, A0A2P6RPT8, A0A2P6RSY4, A0A2P6RVZ6, A0A2P6S1E5, A0A2P6S2U4, A0A2P6S6I2, A0A2P6SKI5, A0A2P6SKI9, A0A2P6SPW3
Mixed, incl. SAGA-type complex, and RNA polymerase I core factor complex: A0A2P6PCN5, A0A2P6PCN8, A0A2P6PL73, A0A2P6PQC0, A0A2P6PVM4, A0A2P6PY63, A0A2P6Q232, A0A2P6QCZ8, A0A2P6QD00, A0A2P6QEP0, A0A2P6QEP4, A0A2P6QK83, A0A2P6RIM5, A0A2P6RIP6, A0A2P6RLV7, A0A2P6RPT7, A0A2P6RPT8, A0A2P6RSY4, A0A2P6RVZ6, A0A2P6S1E5, A0A2P6S2U4, A0A2P6S6I2, A0A2P6SKI5, A0A2P6SKI9, A0A2P6SPW3
SAGA-type complex, and Positive regulation of protein acetylation: A0A2P6PCN5, A0A2P6PCN8, A0A2P6PVM4, A0A2P6PY63, A0A2P6Q232, A0A2P6QCZ8, A0A2P6QEP4, A0A2P6QK83, A0A2P6RIM5, A0A2P6RIP6, A0A2P6RLV7, A0A2P6RPT7, A0A2P6RPT8, A0A2P6RSY4, A0A2P6RVZ6, A0A2P6S1E5, A0A2P6S2U4, A0A2P6S6I2, A0A2P6SKI5, A0A2P6SKI9
SAGA-type complex, and Transcriptional adaptor 2: A0A2P6PVM4, A0A2P6PY63, A0A2P6Q232, A0A2P6QCZ8, A0A2P6QEP4, A0A2P6QK83, A0A2P6RIP6, A0A2P6RLV7, A0A2P6RPT7, A0A2P6RSY4, A0A2P6RVZ6, A0A2P6S1E5, A0A2P6S2U4, A0A2P6S6I2, A0A2P6SKI9
SAGA-type complex, and Positive regulation of protein acetylation: A0A2P6PY63, A0A2P6QK83, A0A2P6RLV7, A0A2P6RPT7, A0A2P6RSY4, A0A2P6RVZ6, A0A2P6S1E5, A0A2P6S2U4, A0A2P6S6I2, A0A2P6SKI9
Mixed, incl. DUBm complex, and PIK-related kinase, FAT: A0A2P6PY63, A0A2P6RLV7, A0A2P6RPT7, A0A2P6S2U4, A0A2P6S6I2
RNA polymerase I core factor complex, and Ubiquitin carboxyl-terminal hydrolase: A0A2P6PCN5, A0A2P6PCN8, A0A2P6RIM5, A0A2P6RPT8, A0A2P6SKI5
Cell adhesion molecule binding, and Glycoside hydrolase, family 16, active site: A0A2P6P8I6, A0A2P6P8J2, A0A2P6PK86, A0A2P6PMN5, A0A2P6PS83, A0A2P6PS99, A0A2P6Q2G4, A0A2P6Q2H0, A0A2P6Q2K0, A0A2P6Q2M4, A0A2P6Q2S3, A0A2P6QCM5, A0A2P6QCQ7, A0A2P6QTF4, A0A2P6QTF7, A0A2P6QTG1, A0A2P6QTG2, A0A2P6QTG3, A0A2P6R0G8, A0A2P6R0G9
Cell adhesion molecule binding, and Glycoside hydrolase, family 16, active site: A0A2P6PK86, A0A2P6PS83, A0A2P6Q2G4, A0A2P6Q2K0, A0A2P6Q2S3, A0A2P6QCM5, A0A2P6QCQ7, A0A2P6QTF4, A0A2P6QTF7, A0A2P6QTG1, A0A2P6QTG3, A0A2P6R0G8, A0A2P6R0G9
Cell adhesion molecule binding, and Calponin homology (CH) domain: A0A2P6PS83, A0A2P6Q2S3, A0A2P6QCQ7, A0A2P6QTF4, A0A2P6R0G8, A0A2P6R0G9
PLAT/LH2 domain, and Jasmonic acid biosynthetic process: A0A2P6P1G0, A0A2P6P497, A0A2P6P7F5, A0A2P6PBW3, A0A2P6PEG4, A0A2P6PN84, A0A2P6PN85, A0A2P6PN98, A0A2P6PNA0, A0A2P6PNA8, A0A2P6PTU3, A0A2P6PUG1, A0A2P6PYF1, A0A2P6Q438, A0A2P6Q441, A0A2P6Q442, A0A2P6QM50, A0A2P6QM53, A0A2P6QTX2, A0A2P6QWV3, A0A2P6R0J4, A0A2P6R1V2, A0A2P6R6Y4, A0A2P6R6Z5, A0A2P6R730, A0A2P6RBM1, A0A2P6RKJ6, A0A2P6RKL7, A0A2P6RXZ5, A0A2P6RYR4, A0A2P6S225, A0A2P6S396, A0A2P6S4B8, A0A2P6S713, A0A2P6S725, A0A2P6S733
Linoleic acid metabolism, and Jasmonic acid biosynthetic process: A0A2P6P1G0, A0A2P6P497, A0A2P6PBW3, A0A2P6PEG4, A0A2P6PN84, A0A2P6PN85, A0A2P6PN98, A0A2P6PNA8, A0A2P6PTU3, A0A2P6PYF1, A0A2P6Q438, A0A2P6Q441, A0A2P6QM50, A0A2P6QM53, A0A2P6QTX2, A0A2P6QWV3, A0A2P6R0J4, A0A2P6R1V2, A0A2P6R6Y4, A0A2P6R6Z5, A0A2P6R730, A0A2P6RBM1, A0A2P6RKJ6, A0A2P6RKL7, A0A2P6RXZ5, A0A2P6RYR4, A0A2P6S225, A0A2P6S396, A0A2P6S4B8, A0A2P6S713, A0A2P6S733
Lipoxygenase, iron binding site, and Regulation of nitrogen utilization: A0A2P6P1G0, A0A2P6P497, A0A2P6PBW3, A0A2P6PN84, A0A2P6PTU3, A0A2P6QM50, A0A2P6QM53, A0A2P6QTX2, A0A2P6QWV3, A0A2P6R0J4, A0A2P6R6Y4, A0A2P6R6Z5, A0A2P6R730, A0A2P6RXZ5, A0A2P6RYR4, A0A2P6S225, A0A2P6S713, A0A2P6S733
